NAD(+) biosynthesis in Aerosticca soli

Class: Cofactor biosynthesis. Proteins placed by automatic annotation (unreviewed entries).

Sub-pathway: nicotinate D-ribonucleotide from nicotinate
Step 1 of 1: nicotinate phosphoribosyltransferase (EC 6.3.4.21). Genes: pncB (ALSL_0949, A0A2Z6E3J2)
  5-phospho-alpha-D-ribose 1-diphosphate + nicotinate + ATP + H2O = nicotinate beta-D-ribonucleotide + ADP + phosphate + diphosphate [RHEA:36163]

Sub-pathway: quinolinate from L-kynurenine
Step 2 of 3: kynureninase (EC 3.7.1.3). Genes: kynU (ALSL_1207, A0A2Z6E457)
  L-kynurenine + H2O = anthranilate + L-alanine + H(+) [RHEA:16813]
  3-hydroxy-L-kynurenine + H2O = 3-hydroxyanthranilate + L-alanine + H(+) [RHEA:25143]
Step 3 of 3: 3-hydroxyanthranilate 3,4-dioxygenase (EC 1.13.11.6). Genes: nbaC (ALSL_1880, A0A2Z6E695)
  3-hydroxyanthranilate + O2 = (2Z,4Z)-2-amino-3-carboxymuconate 6-semialdehyde [RHEA:17953]

Sub-pathway: nicotinate D-ribonucleotide from quinolinate
Step 1 of 1: nicotinate-nucleotide diphosphorylase (carboxylating) (EC 2.4.2.19). Genes: ALSL_1421 (A0A2Z6E698)
  nicotinate beta-D-ribonucleotide + CO2 + diphosphate = quinolinate + 5-phospho-alpha-D-ribose 1-diphosphate + 2 H(+) [RHEA:12733]

Sub-pathway: deamido-NAD(+) from nicotinate D-ribonucleotide
Step 1 of 1: nicotinate-nucleotide adenylyltransferase (EC 2.7.7.18). Genes: nadD (ALSL_2187, A0A2Z6E6T5)
  nicotinate beta-D-ribonucleotide + ATP + H(+) = deamido-NAD(+) + diphosphate [RHEA:22860]

Sub-pathway: NAD(+) from deamido-NAD(+) (L-Gln route)
Step 1 of 1: NAD(+) synthase (glutamine-hydrolyzing) (EC 6.3.5.1). Genes: nadE (ALSL_2302, A0A2Z6E7B5)
  deamido-NAD(+) + L-glutamine + ATP + H2O = L-glutamate + AMP + diphosphate + NAD(+) + H(+) [RHEA:24384]
